DTTP biosynthesis in Nocardioides caeni

Class: Pyrimidine metabolism. Proteins placed by automatic annotation (unreviewed entries).

Member: thymidylate synthase (EC 2.1.1.45). Genes: thyA (E9934_06135, A0A4S8NIU7)
  dUMP + (6R)-5,10-methylene-5,6,7,8-tetrahydrofolate = 7,8-dihydrofolate + dTMP [RHEA:12104]
